Pathway: Glycolysis / Gluconeogenesis - Thiobacillus denitrificans
KEGG pathway tbd00010
Organism: Thiobacillus denitrificans (Prokaryotes > Bacteria > Betaproteobacteria > Thiobacillus)
Genes are placed on KEGG's reference pathway by orthology. The organism may not use every step.
Class: Metabolism > Carbohydrate metabolism

[Glycolysis (Embden-Meyerhof pathway), glucose => pyruvate (module M00001, complete in this genome)]
Step 1: alpha-D-Glucose => alpha-D-Glucose 6-phosphate. ATP + alpha-D-Glucose <=> ADP + alpha-D-Glucose 6-phosphate (R01786, EC 2.7.1.2). Catalysed by glucokinase: Tbd_2062.
Step 2: alpha-D-Glucose 6-phosphate <=> D-Fructose 6-phosphate (R13199, EC 5.3.1.9). Catalysed by glucose-6-phosphate isomerase: Tbd_0974, Tbd_2063.
Step 3: D-Fructose 6-phosphate => D-Fructose 1,6-bisphosphate. ATP + D-Fructose 6-phosphate <=> ADP + D-Fructose 1,6-bisphosphate (R00756, EC 2.7.1.11). Catalysed by ATP-dependent phosphofructokinase / diphosphate-dependent phosphofructokinase: Tbd_1502.
Step 4: D-Fructose 1,6-bisphosphate <=> Glycerone phosphate + D-Glyceraldehyde 3-phosphate (R01068, EC 4.1.2.13). Catalysed by fructose-bisphosphate aldolase, class I: Tbd_1513; fructose-bisphosphate aldolase, class II: cbbA (Tbd_0163).
Step 5: Glycerone phosphate <=> D-Glyceraldehyde 3-phosphate. D-Glyceraldehyde 3-phosphate <=> Glycerone phosphate (R01015, EC 5.3.1.1). Catalysed by triosephosphate isomerase (TIM): cbbJ (Tbd_1140).
Step 6: D-Glyceraldehyde 3-phosphate <=> 3-Phospho-D-glyceroyl phosphate. D-Glyceraldehyde 3-phosphate + Orthophosphate + NAD+ <=> 3-Phospho-D-glyceroyl phosphate + NADH + H+ (R01061, EC 1.2.1.12). Catalysed by glyceraldehyde 3-phosphate dehydrogenase (phosphorylating): cbbG (Tbd_0160).
Step 7: 3-Phospho-D-glyceroyl phosphate <=> 3-Phospho-D-glycerate. ATP + 3-Phospho-D-glycerate <=> ADP + 3-Phospho-D-glyceroyl phosphate (R01512, EC 2.7.2.3). Catalysed by phosphoglycerate kinase: cbbK (Tbd_0161).
Step 8: 3-Phospho-D-glycerate <=> 2-Phospho-D-glycerate. 2-Phospho-D-glycerate <=> 3-Phospho-D-glycerate (R01518, EC 5.4.2.12). Catalysed by 2,3-bisphosphoglycerate-independent phosphoglycerate mutase: Tbd_2394.
Step 9: 2-Phospho-D-glycerate <=> Phosphoenolpyruvate. 2-Phospho-D-glycerate <=> Phosphoenolpyruvate + H2O (R00658, EC 4.2.1.11). Catalysed by enolase 1/2/3: Tbd_0621.
Step 10: Phosphoenolpyruvate => Pyruvate. ATP + Pyruvate <=> ADP + Phosphoenolpyruvate (R00200, EC 2.7.1.40). Catalysed by pyruvate kinase: pykA (Tbd_0162).

[Pyruvate oxidation, pyruvate => acetyl-CoA (module M00307, complete in this genome)]
Step 1: Pyruvate + Thiamin diphosphate => 2-(alpha-Hydroxyethyl)thiamine diphosphate. Pyruvate + Thiamin diphosphate <=> 2-(alpha-Hydroxyethyl)thiamine diphosphate + CO2 (R00014, EC 1.2.4.1). Catalysed by pyruvate dehydrogenase E1 component subunit alpha: Tbd_0655; pyruvate dehydrogenase E1 component subunit beta: Tbd_0654.
Step 2: 2-(alpha-Hydroxyethyl)thiamine diphosphate + Enzyme N6-(lipoyl)lysine <=> [Dihydrolipoyllysine-residue acetyltransferase] S-acetyldihydrolipoyllysine + Thiamin diphosphate (R03270, EC 1.2.4.1). Catalysed by pyruvate dehydrogenase E1 component subunit alpha: Tbd_0655; pyruvate dehydrogenase E1 component subunit beta: Tbd_0654.
Step 3: [Dihydrolipoyllysine-residue acetyltransferase] S-acetyldihydrolipoyllysine <=> Acetyl-CoA + Enzyme N6-(dihydrolipoyl)lysine. Reaction R02569. No gene is listed for this step.
  Alternative to steps 1-3: Pyruvate => Acetyl-CoA. Pyruvate + CoA + NAD+ <=> Acetyl-CoA + CO2 + NADH + H+ (R00209, EC 1.2.1.104). Catalysed by pyruvate dehydrogenase E1 component subunit alpha: Tbd_0655; pyruvate dehydrogenase E1 component subunit beta: Tbd_0654; dihydrolipoyl dehydrogenase: Tbd_0652. Alternatively: 2 Reduced ferredoxin + Acetyl-CoA + CO2 + 2 H+ <=> 2 Oxidized ferredoxin + Pyruvate + CoA (R01196, EC 1.2.7.1). Catalysed by pyruvate-ferredoxin/flavodoxin oxidoreductase: Tbd_2468. Alternatively: Pyruvate + CoA + Oxidized flavodoxin <=> Acetyl-CoA + CO2 + Reduced flavodoxin (R10866, EC 1.2.8.1). Catalysed by pyruvate-ferredoxin/flavodoxin oxidoreductase: Tbd_2468.
Step 4: Enzyme N6-(dihydrolipoyl)lysine <=> Enzyme N6-(lipoyl)lysine. Enzyme N6-(dihydrolipoyl)lysine + NAD+ <=> Enzyme N6-(lipoyl)lysine + NADH + H+ (R07618, EC 1.8.1.4). Catalysed by dihydrolipoyl dehydrogenase: Tbd_0652.

[Further reactions]
  D-Fructose 1,6-bisphosphate => D-Fructose 6-phosphate. D-Fructose 1,6-bisphosphate + H2O <=> D-Fructose 6-phosphate + Orthophosphate (R00762, EC 3.1.3.11). Catalysed by fructose-1,6-bisphosphatase I: cbbF (Tbd_2577).
  beta-D-Glucose => beta-D-Glucose 6-phosphate. ATP + beta-D-Glucose <=> ADP + beta-D-Glucose 6-phosphate (R01600, EC 2.7.1.2). Catalysed by glucokinase: Tbd_2062.
  alpha-D-Glucose 6-phosphate <=> beta-D-Glucose 6-phosphate (R02739, EC 5.3.1.9). Catalysed by glucose-6-phosphate isomerase: Tbd_0974, Tbd_2063.
  alpha-D-Glucose 6-phosphate <=> beta-D-Fructose 6-phosphate (R02740, EC 5.3.1.9). Catalysed by glucose-6-phosphate isomerase: Tbd_0974, Tbd_2063.
  D-Fructose 6-phosphate <=> D-Fructose 1,6-bisphosphate. Diphosphate + D-Fructose 6-phosphate <=> Orthophosphate + D-Fructose 1,6-bisphosphate (R00764, EC 2.7.1.90). Catalysed by ATP-dependent phosphofructokinase / diphosphate-dependent phosphofructokinase: Tbd_1502.
  Pyruvate <=> Phosphoenolpyruvate. ATP + Pyruvate + H2O <=> AMP + Phosphoenolpyruvate + Orthophosphate (R00199, EC 2.7.9.2). Catalysed by pyruvate, water dikinase: Tbd_0618.
  Acetate => Acetyl-CoA. ATP + Acetate + CoA <=> AMP + Diphosphate + Acetyl-CoA (R00235, EC 6.2.1.1). Catalysed by acetyl-CoA synthetase: Tbd_0504.
  D-Glucose 1-phosphate <=> alpha-D-Glucose 6-phosphate (R00959, EC 5.4.2.2). Catalysed by phosphomannomutase / phosphoglucomutase: Tbd_2138.

[Modules complete in this genome]
  Glycolysis, core module involving three-carbon compounds (M00002)
  Glycolysis (Embden-Meyerhof pathway), glucose => pyruvate (M00001)
  Pyruvate oxidation, pyruvate => acetyl-CoA (M00307)
